L-proline biosynthesis in Leptospira noumeaensis

Class: Amino-acid biosynthesis. Proteins placed by automatic annotation (unreviewed entries).

Sub-pathway: L-glutamate 5-semialdehyde from L-glutamate
Step 1 of 2: glutamate 5-kinase (EC 2.7.2.11). Genes: proB (EHQ24_03155, A0A4R9IEM7)
  L-glutamate + ATP = L-glutamyl 5-phosphate + ADP [RHEA:14877]
Step 2 of 2: glutamate-5-semialdehyde dehydrogenase (EC 1.2.1.41). Genes: proA (EHQ24_03150, A0A4R9IE98)
  L-glutamate 5-semialdehyde + phosphate + NADP(+) = L-glutamyl 5-phosphate + NADPH + H(+) [RHEA:19541]

Sub-pathway: L-proline from L-glutamate 5-semialdehyde
Step 1 of 1: pyrroline-5-carboxylate reductase (EC 1.5.1.2). Genes: proC (EHQ24_05455, A0A4R9IFF7)
  L-proline + NADP(+) = (S)-1-pyrroline-5-carboxylate + NADPH + 2 H(+) [RHEA:14109]
  L-proline + NAD(+) = (S)-1-pyrroline-5-carboxylate + NADH + 2 H(+) [RHEA:14105]
